Sucrose metabolism in Enterococcus devriesei

Class: Glycan biosynthesis. Proteins placed by automatic annotation (unreviewed entries).

Other members. Genes: RV00_GL002654 (A0A1L8STP2), RV00_GL002083 (A0A1L8SV27)
